# Coenzyme metabolism > tetrahydrofolate metabolism > gamma-glutamyl hydrolase (GGH)

Organism: Lupinus albus
Source: MapMan bin assignment (PLAZA 5.0)

Genes assigned to this bin (2):
- Lalb_Chr20g0109171
- Lalb_Chr25g0285721

Identifier: 7.5.8
Parent bin: Coenzyme metabolism > tetrahydrofolate metabolism
